Organism: Natronococcus occultus SP4, genome GCF_000328685.1 (Euryarchaeota); 21 of 26 orthologous groups of one pathway present.

- AlaS, Alanyl-tRNA synthetase (COG0013; EC 6.1.1.7): NATOC_RS00070 (WP_015319356.1, 925 aa), NATOC_RS09130 (WP_015321142.1, 402 aa)
  tRNA(Ala) + L-alanine + ATP = L-alanyl-tRNA(Ala) + AMP + diphosphate
- AsnS, Aspartyl/asparaginyl-tRNA synthetase (COG0017; EC 6.1.1.22): NATOC_RS12870 (WP_015321882.1, 434 aa)
  tRNA(Asn) + L-asparagine + ATP = L-asparaginyl-tRNA(Asn) + AMP + diphosphate + H(+)
- ArgS, Arginyl-tRNA synthetase (COG0018; EC 6.1.1.19): NATOC_RS10645 (WP_015321446.1, 596 aa)
  tRNA(Arg) + L-arginine + ATP = L-arginyl-tRNA(Arg) + AMP + diphosphate
- CysS, Cysteinyl-tRNA synthetase (COG0215; EC 6.1.1.16): NATOC_RS08170 (WP_015320960.1, 496 aa)
  tRNA(Cys) + L-cysteine + ATP = L-cysteinyl-tRNA(Cys) + AMP + diphosphate
- GatA, Asp-tRNAAsn/Glu-tRNAGln amidotransferase A subunit or related amidase (COG0154; EC 6.3.5.7): NATOC_RS01465 (WP_015319635.1, 499 aa), NATOC_RS02830 (WP_015319903.1, 505 aa), NATOC_RS03645 (WP_015320066.1, 506 aa), NATOC_RS05800 (WP_245549703.1, 466 aa), NATOC_RS07670 (WP_015320858.1, 422 aa), NATOC_RS09050 (WP_157224606.1, 574 aa), NATOC_RS11045 (WP_015321531.1, 478 aa), NATOC_RS19775 (WP_015323270.1, 560 aa), NATOC_RS20985 (WP_015320535.1, 502 aa)
  L-glutamyl-tRNA(Gln) + L-glutamine + ATP + H2O = L-glutaminyl-tRNA(Gln) + L-glutamate + ADP + phosphate + H(+)
- GatB, Asp-tRNAAsn/Glu-tRNAGln amidotransferase B subunit (COG0064): NATOC_RS02840 (WP_015319906.1, 498 aa)
- GatC, Asp-tRNAAsn/Glu-tRNAGln amidotransferase C subunit (COG0721): NATOC_RS07675 (WP_015320859.1, 92 aa)
- GRS1, Glycyl-tRNA synthetase (COG0423; EC 6.1.1.14): NATOC_RS19160 (WP_015323140.1, 589 aa)
  tRNA(Gly) + glycine + ATP = glycyl-tRNA(Gly) + AMP + diphosphate
- HisS, Histidyl-tRNA synthetase (COG0124; EC 6.1.1.21): NATOC_RS11315 (WP_015321583.1, 432 aa)
  tRNA(His) + L-histidine + ATP = L-histidyl-tRNA(His) + AMP + diphosphate + H(+)
- IleS, Isoleucyl-tRNA synthetase (COG0060; EC 6.1.1.5): NATOC_RS00335 (WP_015319410.1, 1081 aa)
  tRNA(Ile) + L-isoleucine + ATP = L-isoleucyl-tRNA(Ile) + AMP + diphosphate
- LeuS, Leucyl-tRNA synthetase (COG0495; EC 6.1.1.4): NATOC_RS12090 (WP_015321735.1, 905 aa)
  tRNA(Leu) + L-leucine + ATP = L-leucyl-tRNA(Leu) + AMP + diphosphate
- LysS, Lysyl-tRNA synthetase (class I) (COG1384; EC 6.1.1.6): NATOC_RS11370 (WP_015321594.1, 563 aa)
  tRNA(Lys) + L-lysine + ATP = L-lysyl-tRNA(Lys) + AMP + diphosphate
- MetG, Methionyl-tRNA synthetase (COG0143; EC 6.1.1.10): NATOC_RS02945 (WP_015319926.1, 698 aa)
  tRNA(Met) + L-methionine + ATP = L-methionyl-tRNA(Met) + AMP + diphosphate
- PheS, Phenylalanyl-tRNA synthetase alpha subunit (COG0016; EC 6.1.1.20): NATOC_RS12005 (WP_015321718.1, 503 aa)
  tRNA(Phe) + L-phenylalanine + ATP = L-phenylalanyl-tRNA(Phe) + AMP + diphosphate + H(+)
- PheT, Phenylalanyl-tRNA synthetase beta subunit (COG0072; EC 6.1.1.20): NATOC_RS12000 (WP_015321717.1, 607 aa)
  tRNA(Phe) + L-phenylalanine + ATP = L-phenylalanyl-tRNA(Phe) + AMP + diphosphate + H(+)
- ProS, Prolyl-tRNA synthetase (COG0442; EC 6.1.1.15): NATOC_RS10115 (WP_015321342.1, 493 aa)
  tRNA(Pro) + L-proline + ATP = L-prolyl-tRNA(Pro) + AMP + diphosphate
- SerS, Seryl-tRNA synthetase (COG0172; EC 6.1.1.11): NATOC_RS01010 (WP_015319546.1, 459 aa)
  (1) tRNA(Ser) + L-serine + ATP = L-seryl-tRNA(Ser) + AMP + diphosphate + H(+). (2) tRNA(Sec) + L-serine + ATP = L-seryl-tRNA(Sec) + AMP + diphosphate + H(+)
- TrpS, Tryptophanyl-tRNA synthetase (COG0180; EC 6.1.1.2): NATOC_RS12010 (WP_015321719.1, 526 aa), NATOC_RS15770 (WP_015322476.1, 393 aa)
  tRNA(Trp) + L-tryptophan + ATP = L-tryptophyl-tRNA(Trp) + AMP + diphosphate + H(+)
- TyrS, Tyrosyl-tRNA synthetase (COG0162; EC 6.1.1.1): NATOC_RS12930 (WP_015321894.1, 326 aa), NATOC_RS19695 (WP_015323249.1, 327 aa)
  tRNA(Tyr) + L-tyrosine + ATP = L-tyrosyl-tRNA(Tyr) + AMP + diphosphate + H(+)
- ThrS, Threonyl-tRNA synthetase (COG0441; EC 6.1.1.3): NATOC_RS08880 (WP_015321097.1, 649 aa)
  tRNA(Thr) + L-threonine + ATP = L-threonyl-tRNA(Thr) + AMP + diphosphate + H(+)
- ValS, Valyl-tRNA synthetase (COG0525; EC 6.1.1.9): NATOC_RS09830 (WP_015321285.1, 888 aa)
  tRNA(Val) + L-valine + ATP = L-valyl-tRNA(Val) + AMP + diphosphate
Not found in this genome: AspS (COG0173), GlyS (COG0751), GlyQ (COG0752), LysU (COG1190), SepRS (COG2024)

Pathway or system: Aminoacyl-tRNA synthetases.
